Pathway: Two-component system - Formosa sediminum
KEGG pathway fop02020
Organism: Formosa sediminum (Prokaryotes > Bacteria > Bacteroidota > Formosa)
Derived from the reference map by orthology, which does not show that the pathway is active here.
Class: Environmental Information Processing > Signal transduction

Two-component signal transduction systems enable bacteria to sense, respond, and adapt to changes in their environment or in their intracellular state. Each two-component system consists of a sensor protein-histidine kinase (HK) and a response regulator (RR). In the prototypical two-component pathway, the sensor HK phosphorylates its own conserved His residue in response to a signal(s) in the environment. Subsequently, the phosphoryl group of HK is transferred onto a specific Asp residue on the RR. The activated RR can then effect changes in cellular physiology, often by regulating gene expression. Two-component pathways thus often enable cells to sense and respond to stimuli by inducing changes in transcription.

Interactions and regulation (reference wiring, genes placed by orthology):
  Key: -> activation, -| inhibition, => induced expression, =| repressed expression, --- binding, -+- dissociation, ..> indirect effect, -/- lost interaction, ... state change.
  Orthophosphate is linked to FNB79_05860 [phoR]/FNB79_16985 [phoR] (relation type not given)
  FNB79_05860 [phoR]/FNB79_16985 [phoR] -> FNB79_05855 [phoB1]/FNB79_16390 [phoB1] (phosphorylation)
  FNB79_05855 [phoB1]/FNB79_16390 [phoB1] => FNB79_10925 [ALP]; FNB79_00920 [phoD]

Genes:
  FNB79_05860: sensor histidine kinase [K07636; EC 2.7.13.3]
  FNB79_16985: HAMP domain-containing histidine kinase [K07636; EC 2.7.13.3]
  FNB79_05855: response regulator transcription factor [K07658]
  FNB79_16390: response regulator transcription factor [K07658]
  FNB79_10925: alkaline phosphatase [K01077; EC 3.1.3.1]
  FNB79_00920: alkaline phosphatase [K01113; EC 3.1.3.1]
  [EC:3.1.3.1]
  FNB79_16410: PDZ domain-containing protein [K04771; EC 3.4.21.107]
  FNB79_16455: PDZ domain-containing protein [K04771; EC 3.4.21.107]
  FNB79_09505: efflux RND transporter periplasmic adaptor subunit [K07798]
  FNB79_09475: efflux RND transporter permease subunit [K07787]
  FNB79_08120: heme
  dnaA (FNB79_00005): chromosomal replication initiator protein DnaA [K02313]
  FNB79_08355: M15 family metallopeptidase [K08641; EC 3.4.13.22]
  FNB79_02375: P-II family nitrogen regulator [K04751]
  FNB79_00200: glutamine synthetase type III [K01915; EC 6.3.1.2]
  FNB79_00205: glutamine synthetase [K01915; EC 6.3.1.2]
  FNB79_14405: sigma-54-dependent Fis family transcriptional regulator [K07713]
  FNB79_09525: acetyl-CoA C-acyltransferase [K00626; EC 2.3.1.9]
  rpoN (FNB79_03025): RNA polymerase factor sigma-54 [K03092]
  FNB79_11610: glutaminase [K01425; EC 3.5.1.2]
  ccoN (FNB79_10435): cytochrome-c oxidase, cbb3-type subunit I [K15862; EC 7.1.1.9]
  FNB79_10430: CcoQ/FixQ family Cbb3-type cytochrome c oxidase assembly chaperone [K00407]
  FNB79_10425: c-type cytochrome [K00406]
  FNB79_11700: cytochrome ubiquinol oxidase subunit I [K00425; EC 7.1.1.7]
  cydB (FNB79_11695): cytochrome d ubiquinol oxidase subunit II [K00426; EC 7.1.1.7]
  FNB79_01340: TolC family protein [K12340]
  FNB79_02700: TolC family protein [K12340]
  FNB79_03115: TolC family protein [K12340]
  FNB79_05485: TolC family protein [K12340]
  FNB79_08505: TolC family protein [K12340]
  FNB79_08665: TolC family protein [K12340]
  FNB79_13585: TolC family protein [K12340]
  FNB79_15085: TolC family protein [K12340]
  FNB79_06855: polysaccharide export protein [K01991]
  FNB79_09035: sugar transporter [K01991]
  FNB79_10130: polysaccharide export protein [K01991]
  FNB79_00010: low molecular weight phosphotyrosine protein phosphatase [K25307; EC 3.1.3.48]
  FNB79_06860: polysaccharide biosynthesis tyrosine autokinase [K16692; EC 2.7.10.3]
  FNB79_09040: polysaccharide biosynthesis tyrosine autokinase [K16692; EC 2.7.10.3]
  FNB79_10135: polysaccharide biosynthesis tyrosine autokinase [K16692; EC 2.7.10.3]
  FNB79_13310: sigma-70 family RNA polymerase sigma factor [K23514]
  FNB79_14835: RNA polymerase sigma-70 factor [K23514]
  FNB79_16440: RNA polymerase sigma-70 factor [K23514]
  FNB79_16490: RNA polymerase sigma-70 factor [K23514]
  FNB79_16590: RNA polymerase sigma-70 factor [K23514]
  FNB79_09560: DUF4974 domain-containing protein [K07165]
  FNB79_13305: DUF4974 domain-containing protein [K07165]
  FNB79_16435: DUF4974 domain-containing protein [K07165]
  FNB79_16485: DUF4974 domain-containing protein [K07165]
  FNB79_16585: DUF4974 domain-containing protein [K07165]
